A KEGG organism pathway
Organism: Megamonas hypermegale (Prokaryotes > Bacteria > other Bacillota > Megamonas)
Derived from the reference map by orthology, which does not show that the pathway is active here.

Reactions:
- L-Asparagine => L-Aspartate. L-Asparagine + H2O <=> L-Aspartate + Ammonia (R00485, EC 3.5.1.1). Catalysed by L-asparaginase: MHY_04670.
- Glycine <=> L-Serine. 5,10-Methylenetetrahydrofolate + Glycine + H2O <=> Tetrahydrofolate + L-Serine (R00945, EC 2.1.2.1). Catalysed by glycine hydroxymethyltransferase: MHY_07050.

This pathway is Cyanoamino acid metabolism - Megamonas hypermegale.
KEGG pathway mhg00460
Class: Metabolism > Metabolism of other amino acids
